Solute transport > primary active transport > P-type ATPase superfamily > P4 family > phospholipid flippase complex
Dioscorea dumetorum, MapMan bin assignment (PLAZA 5.0)

Identifier: 24.1.2.4.1
Parent bin: Solute transport > primary active transport > P-type ATPase superfamily > P4 family
Child terms with annotated genes: Solute transport > primary active transport > P-type ATPase superfamily > P4 family > phospholipid flippase complex > P4-type ATPase component ALA (20); Solute transport > primary active transport > P-type ATPase superfamily > P4 family > phospholipid flippase complex > regulatory component ALIS (7)

Solute transport > primary active transport > P-type ATPase superfamily > P4 family > phospholipid flippase complex > P4-type ATPase component ALA (20):
DDU022G0001, DDU049G0317, DDU059G0131, DDU059G0245, DDU059G0269, DDU274G0157, DDU274G0489, DDU512G0050, DDU521G0317, DDU553G0010, DDU556G0263, DDU613G0322, DDU613G0392, DDU635G0013, DDU693G0497, DDU727G0013, DDU728G0001, DDU778G0004, DDU800G0017, DDU802G0012

Solute transport > primary active transport > P-type ATPase superfamily > P4 family > phospholipid flippase complex > regulatory component ALIS (7):
DDU221G0003, DDU272G0087, DDU319G0005, DDU469G0036, DDU479G0080, DDU565G0068, DDU732G0001
